One subsystem of AGORA2 Moraxella canis CCUG 8415A 8415T1, a genome-scale metabolic model of Moraxella canis CCUG 8415A 8415T1, version 2.01: 17 reactions and 6 genes.
Reactions are grouped by the subsystem they have in other AGORA2 strains.

reaction | equation | compartment | EC | gene rule | PMID
oxidoreductase | 2-Octaprenyl-3-methyl-6-methoxy-1,4-benzoquinone + NADPH + O2 -> H2O + NADP+ + 2-Octaprenyl-3-methyl-5-hydroxy-6-methoxy-1,4-benzoquinone | cytoplasm | 1.14.13.- | B0180_RS07705 | -
3-demethylubiquinone-9 3-o-methyltransferase | S-Adenosyl-L-methionine + 2-Octaprenyl-3-methyl-5-hydroxy-6-methoxy-1,4-benzoquinone <-> S-Adenosyl-L-homocysteine + Ubiquinone-8 | cytoplasm | 2.1.1.64 | B0180_RS05220 | -
S-adenosylmethione:2-demthylmenaquinone methyltransferase (menaquinone 7), reversed | S-Adenosyl-L-homocysteine + H+ + Menaquinone 7 -> 2-Demethylmenaquinone 7 + S-Adenosyl-L-methionine | cytoplasm | 2.1.1.163 | - | -
1,4-dihydroxy-2-naphthoate polyprenyltransferase | 2-Demethylmenaquinone 7 + CO2 + NADH + Diphosphate -> 1,4-Dihydroxy-2-naphthoate + all-trans-Heptaprenyl diphosphate + NAD+ | cytoplasm | 2.5.1.74 | - | -
1,4-dihydroxy-2-naphthoate octaprenyltransferase | 1,4-Dihydroxy-2-naphthoate + H+ + all-trans-Octaprenyl diphosphate -> 2-Demethylmenaquinol 8 + CO2 + Diphosphate | cytoplasm | 2.5.1.74 | - | -
S-adenosylmethione:2-demthylmenaquinole methyltransferase (menaquinone 8) | 2-Demethylmenaquinol 8 + S-Adenosyl-L-methionine -> S-Adenosyl-L-homocysteine + H+ + Menaquinol 8 | cytoplasm | 2.1.1.163 | - | -
3-Dimethylubiquinonol 3-methyltransferase | 2-Octaprenyl-3-methyl-5-hydroxy-6-methoxy-1,4-benzoquinol + S-Adenosyl-L-methionine -> S-Adenosyl-L-homocysteine + H+ + Ubiquinol-8 | cytoplasm | 2.1.1.64 | - | -
2-octaprenyl-6-hydroxyphenol methylase | 2-Octaprenyl-6-hydroxyphenol + S-Adenosyl-L-methionine -> 2-Octaprenyl-6-methoxyphenol + S-Adenosyl-L-homocysteine + H+ | cytoplasm | 2.1.1.222, 2.1.1.64 | B0180_RS05220 | -
2-octaprenyl-6-methoxyphenol hydroxylase | 2-Octaprenyl-6-methoxyphenol + O2 -> 2-Octaprenyl-6-methoxy-1,4-benzoquinone + H2O | cytoplasm | 1.14.13.- | B0180_RS03320 | -
2-octaprenyl-6-methoxyphenol hydroxylase (anaerobic) | 2-Octaprenyl-6-methoxyphenol + 2 ATP + 3 H2O + NAD+ -> 2-Octaprenyl-6-methoxy-1,4-benzoquinol + 2 ADP + 3 H+ + NADH + 2 phosphate | cytoplasm | 1.14.13.- | - | -
2-Octaprenyl-6-methoxy-benzoquinol methylase | 2-Octaprenyl-6-methoxy-1,4-benzoquinol + S-Adenosyl-L-methionine -> 2-Octaprenyl-3-methyl-6-methoxy- 1,4-benzoquinol + S-Adenosyl-L-homocysteine + H+ | cytoplasm | 2.1.1.201 | - | -
2-Octaprenyl-3-methyl-6-methoxy-1,4-benzoquinol hydroxylase (anaerobic) | 2-Octaprenyl-3-methyl-6-methoxy- 1,4-benzoquinol + 2 ATP + 3 H2O + NAD+ -> 2-Octaprenyl-3-methyl-5-hydroxy-6-methoxy-1,4-benzoquinol + 2 ADP + 3 H+ + NADH + 2 phosphate | cytoplasm | 1.14.13.- | - | -
Chorismate pyruvate lyase | chorismate -> 4-hydroxybenzoate + Pyruvate | cytoplasm | 4.1.3.40 | B0180_RS08285 | -
Hydroxybenzoate octaprenyltransferase | 4-hydroxybenzoate + all-trans-Octaprenyl diphosphate -> 3-Octaprenyl-4-hydroxybenzoate + Diphosphate | cytoplasm | 2.5.1.39 | B0180_RS02910 | -
Octaprenyl-hydroxybenzoate decarboxylase | 3-Octaprenyl-4-hydroxybenzoate + H+ -> 2-Octaprenylphenol + CO2 | cytoplasm | 4.1.1.- | - | -
R04987 | 2-Octaprenylphenol + H+ + NADPH + O2 -> 2-Octaprenyl-6-hydroxyphenol + H2O + NADP+ | cytoplasm | 1.14.13.- | B0180_RS00255 | -
2-Octaprenylphenol hydroxylase (anaerobic) | 2-Octaprenylphenol + 2 ATP + 3 H2O + NAD+ -> 2-Octaprenyl-6-hydroxyphenol + 2 ADP + 3 H+ + NADH + 2 phosphate | cytoplasm | - | - | -

Genes: B0180_RS07705, B0180_RS03320, B0180_RS08285, B0180_RS05220, B0180_RS02910, B0180_RS00255

Subsystem: Ubiquinone and other terpenoid-quinone biosynthesis